Organism: Chenopodium quinoa
Source: MapMan bin assignment (MapMan store resource 546)

Genes assigned to this bin (3):
- aur62033001-ra
- aur62027480-ra
- aur62033998-ra

MapMan bin: Nucleotide metabolism > purines > ribonucleotide (RN) anabolism > aminoimidazole RN carboxylase (PUR6)
Identifier: 6.1.1.6
Parent bin: Nucleotide metabolism > purines > ribonucleotide (RN) anabolism
